Organism: Daucus carota
Source: MapMan bin assignment (PLAZA 5.0)

Genes assigned to this bin (1):
- DCAR_000777

MapMan bin: Multi-process regulation > circadian clock system > evening element regulation > Evening Complex (EC) > component ELF3
Identifier: 27.1.6.3.2
Parent bin: Multi-process regulation > circadian clock system > evening element regulation > Evening Complex (EC)
